Cell wall organisation > hemicellulose > arabinogalactan > biosynthesis
Setaria italica, MapMan bin assignment (PLAZA 5.0)

Identifier: 21.2.5.1
Parent bin: Cell wall organisation > hemicellulose > arabinogalactan
Child terms with annotated genes: Cell wall organisation > hemicellulose > arabinogalactan > biosynthesis > beta-1,3-galactosyltransferase (10); Cell wall organisation > hemicellulose > arabinogalactan > biosynthesis > beta-1,6-galactosyltransferase (4); Cell wall organisation > hemicellulose > arabinogalactan > biosynthesis > beta-1,6-glucuronosyltransferase (1); Cell wall organisation > hemicellulose > arabinogalactan > biosynthesis > beta-1,3-arabinofuranosyltransferase (RAY) (1)

Cell wall organisation > hemicellulose > arabinogalactan > biosynthesis > beta-1,3-galactosyltransferase (10):
Seita.1G077800, Seita.1G202600, Seita.2G226400, Seita.3G113100, Seita.3G234000, Seita.4G067900, Seita.4G261300, Seita.5G400500, Seita.6G085400, Seita.9G182200

Cell wall organisation > hemicellulose > arabinogalactan > biosynthesis > beta-1,6-galactosyltransferase (4):
- Seita.8G033700
- Seita.8G033500
- Seita.7G159600
- Seita.5G388900

Cell wall organisation > hemicellulose > arabinogalactan > biosynthesis > beta-1,6-glucuronosyltransferase (1):
Seita.3G407700

Cell wall organisation > hemicellulose > arabinogalactan > biosynthesis > beta-1,3-arabinofuranosyltransferase (RAY) (1):
- Seita.3G181400
